Organism: Capsella rubella

Inferred computationally, by protein orthology, from the curated rice pathway; names of forms and residue numbers follow that pathway's proteins.

Steps in order:

Step 1: 8-amino-7-oxononanoate synthase
Equation: pimeloyl-CoA + L-Ala → 7-keto-8-aminopelargonate + CO2 + CoA-SH
Takes place in: cytosol
Catalysed by: 8-amino-7-oxononanoate synthase, 8-amino-7-oxononanoate synthase activity (EC 2.3.1.47)
Where:
  L-Ala = L-alanine zwitterion
  7-keto-8-aminopelargonate = 8-amino-7-oxononanoic acid
  CoA-SH = coenzyme A(4-)
  8-amino-7-oxononanoate synthase = any of Carubv10004706m, Homologues of Threonine aldolase, Homologues of serine palmitoyltransferase 2 (LOC_OS11G31640.1)
  Homologues of Threonine aldolase = any of Carubv10009546m, Carubv10014068m
  Homologues of serine palmitoyltransferase 2 (LOC_OS11G31640.1) = any of Carubv10000825m, Carubv10017101m
Leads to: step 2

Step 2: adenosylmethionine--8-amino-7-oxononanoate aminotransferase
Equation: 7-keto-8-aminopelargonate + AdoMet → S-adenosyl-4-methylthio-2-oxobutanoate + 7,8-diaminopelargonate
Takes place in: cytosol
Catalysed by: adenosylmethionine--8-amino-7-oxononanoate transaminase, S-adenosyl-L-methionine:8-amino-7-oxononanoate transaminase activity (EC 2.6.1.62)
Where:
  AdoMet = S-adenosyl-L-methionine zwitterion
  S-adenosyl-4-methylthio-2-oxobutanoate = S-adenosyl-4-methylthio-2-oxobutanoic acid
  7,8-diaminopelargonate = 7,8-diaminononanoic acid
  adenosylmethionine--8-amino-7-oxononanoate transaminase = any of Carubv10013496m, Homologues of aminotransferase (LOC_OS05G39770.1), Carubv10026330m, Carubv10025883m
  Homologues of aminotransferase (LOC_OS05G39770.1) = any of Carubv10004718m, Carubv10023117m, Carubv10013585m

Step 3: biotin synthase
Equation: a sulfurated sulfur donor + a sulfur donor + dethiobiotin → an unsulfurated sulfur acceptor + 9-mercaptodethiobiotin
Takes place in: cytosol
Catalysed by: Carubv10023426m, biotin synthase activity (EC 2.8.1.6)
Leads to: step 4

Step 4: biotin synthase
Equation: 9-mercaptodethiobiotin → Btn
Takes place in: cytosol
Catalysed by: Carubv10023426m, biotin synthase activity (EC 2.8.1.6)
Where:
  Btn = biotin

Genes (12): Carubv10000825m, Carubv10004706m, Carubv10004718m, Carubv10009546m, Carubv10013496m, Carubv10013585m, Carubv10014068m, Carubv10017101m, Carubv10023117m, Carubv10023426m, Carubv10025883m, Carubv10026330m

These steps make up the pathway: Biotin biosynthesis II
Plant Reactome R-CRU-1119610; GO: biotin biosynthetic process (GO:0009102)

Part of: Cofactor biosyntheses